MapMan bin: Protein modification > phosphorylation > TKL protein kinase superfamily > RLCK-VIII receptor-like protein kinase families
Species: Chenopodium quinoa
Database: MapMan bin assignment (MapMan store resource 546)
Identifier: 18.4.1.38
Parent bin: Protein modification > phosphorylation > TKL protein kinase superfamily
Child terms with annotated genes: Protein modification > phosphorylation > TKL protein kinase superfamily > RLCK-VIII receptor-like protein kinase families > receptor-like protein kinase (RLCK-VIII) (10); Protein modification > phosphorylation > TKL protein kinase superfamily > RLCK-VIII receptor-like protein kinase families > receptor-like protein kinase (RLCK-VIII-sis) (1)

Protein modification > phosphorylation > TKL protein kinase superfamily > RLCK-VIII receptor-like protein kinase families > receptor-like protein kinase (RLCK-VIII) (10):
aur62030036-ra, aur62002620-ra, aur62017317-ra, aur62029981-ra, aur62015336-ra, aur62017318-ra, aur62010570-ra, aur62002562-ra, aur62010571-ra, aur62012003-ra

Protein modification > phosphorylation > TKL protein kinase superfamily > RLCK-VIII receptor-like protein kinase families > receptor-like protein kinase (RLCK-VIII-sis) (1):
- aur62029231-ra
